A KEGG organism pathway
Organism: Babesia bovis (Eukaryotes > Protists > Alveolates > Apicomplexans)
The steps and any description are KEGG's general ones. This genome's genes are matched to them by orthology.

Genes:
- BBOV_III011410: RNA polymerase Rpb3/RpoA insert domain family protein [K03040; EC 2.7.7.6]
- BBOV_IV001020: putative DNA-directed RNA polymerase alpha subunit [K03040; EC 2.7.7.6]
- BBOV_II002050: putative DNA-directed RNA polymerase II subunit RPB2 [K03010; EC 2.7.7.6]
- BBOV_I003360: RNA polymerase Rpb1 family protein [K03006; EC 2.7.7.6]
- BBOV_I002600: RNA polymerase Rpb3/RpoA insert domain family protein [K03011]
- BBOV_III004050: RNA polymerase Rpb3/Rpb11 dimerization domain family protein [K03008]
- BBOV_III006040: RNA polymerase Rpb4 family protein [K03012]
- BBOV_IV005170: putative DNA-directed RNA polymerase II subunit rpb7 [K03015]
- BBOV_II007540: putative DNA-directed RNA polymerase II subunit RPB9 [K03017]
- BBOV_III007400: RNA polymerase Rpb1 domain 5 family protein [K03018; EC 2.7.7.6]
- BBOV_II001150: DNA-directed RNA polymerases family protein [K03020]
- BBOV_III011540: RNA polymerase Rpb3/RpoA insert domain family protein [K03027]
- BBOV_II003090: RNA polymerase III subunit RPC82 helix-turn-helix domain family protein [K03023]
- BBOV_IV011150: RNA polymerase rpc34 subunit containing protein [K03025]
- BBOV_III006170: RNA polymerase III subunit family protein [K03022]
- BBOV_II000510: DNA-directed RNA polymerase Transcription factor S-II (TFIIS) family protein [K03019]
- BBOV_I004030: DNA-directed RNA polymerase I subunit family protein [K03004]
- BBOV_III009920: RNA polymerase Rpb5 N-terminal domain containing protein [K03013]
- BBOV_II001260: RNA polymerase Rpb6 family protein [K03014]
- BBOV_IV005100: RNA polymerase Rpb8 family protein [K03016]
- BBOV_III004290: RNA_pol_N superfamily protein [K03007]

This pathway is RNA polymerase - Babesia bovis.
KEGG pathway bbo03020
Class: Genetic Information Processing > Transcription
